Pathway: alpha-Linolenic acid metabolism - Galleria mellonella (greater wax moth)
KEGG pathway gmw00592
Organism: Galleria mellonella (greater wax moth) (Eukaryotes > Animals > Insects > Lepidoptera)
Derived from the reference map by orthology, which does not show that the pathway is active here.
Only part of this genome's gene assignments is listed here.
Class: Metabolism > Lipid metabolism

[Reactions]
  OPC8-CoA => trans-2-Enoyl-OPC8-CoA. OPC8-CoA + FAD <=> trans-2-Enoyl-OPC8-CoA + FADH2 (R07888, EC 1.3.3.6). Catalysed by acyl-CoA oxidase: 113518130, 113518438, 113518439.
  OPC6-CoA => trans-2-Enoyl-OPC6-CoA. OPC6-CoA + FAD <=> trans-2-Enoyl-OPC6-CoA + FADH2 (R07892, EC 1.3.3.6). Catalysed by acyl-CoA oxidase: 113518130, 113518438, 113518439.
  OPC4-CoA => trans-2-Enoyl-OPC4-CoA. OPC4-CoA + FAD <=> trans-2-Enoyl-OPC4-CoA + FADH2 (R07896, EC 1.3.3.6). Catalysed by acyl-CoA oxidase: 113518130, 113518438, 113518439.
  Phosphatidylcholine => (9Z,12Z,15Z)-Octadecatrienoic acid. Phosphatidylcholine + H2O <=> 1-Acyl-sn-glycero-3-phosphocholine + (9Z,12Z,15Z)-Octadecatrienoic acid (R07859, EC 3.1.1.4). Catalysed by phospholipase B1, membrane-associated: 113513235; calcium-independent phospholipase A2: iPLA2-VIA (113521192).
